Purine metabolism in Candidatus Gastranaerophilales bacterium x14 (metagenomic species pangenome msp_0130)
Subsystem of Gut microbiome atlas model msp_0130, a genome-scale metabolic model of Candidatus Gastranaerophilales bacterium x14 (metagenomic species pangenome msp_0130). It holds 64 reactions.
The model file names no subsystems; reactions are grouped by the subsystem or pathway that their identifiers have in BiGG, VMH, KEGG or MetaCyc, so a group may be only a fragment of its pathway.

- H2O + ATP -> ADP + Phosphate + H+ in the cytosol. ATP phosphohydrolase (protein-secreting) (EC 3.6.1.3, 3.6.1.5, 3.6.1.8, 3.6.1.15, 3.6.3.1, 3.6.3.2, 3.6.3.3, 3.6.3.4, 3.6.3.5, 3.6.3.6, 3.6.3.7, 3.6.3.8, 3.6.3.9, 3.6.3.10, 3.6.3.11, 3.6.3.12, 3.6.3.14, 3.6.3.15, 3.6.3.16, 3.6.3.17, 3.6.3.18, 3.6.3.19, 3.6.3.20, 3.6.3.21, 3.6.3.22, 3.6.3.23, 3.6.3.24, 3.6.3.25, 3.6.3.26, 3.6.3.27, 3.6.3.28, 3.6.3.29, 3.6.3.30, 3.6.3.31, 3.6.3.32, 3.6.3.33, 3.6.3.34, 3.6.3.35, 3.6.3.36, 3.6.3.37, 3.6.3.38, 3.6.3.39, 3.6.3.40, 3.6.3.41, 3.6.3.42, 3.6.3.43, 3.6.3.44, 3.6.3.46, 3.6.3.47, 3.6.3.48, 3.6.3.49, 3.6.3.50, 3.6.3.51, 3.6.3.52, 3.6.3.53, 3.6.4.1, 3.6.4.2, 3.6.4.3, 3.6.4.4, 3.6.4.5, 3.6.4.6, 3.6.4.7, 3.6.4.8, 3.6.4.9, 3.6.4.10, 3.6.4.11, 3.6.1.-), no gene assigned.
- ATP -> PPi + cAMP in the cytosol. ATP pyrophosphate-lyase (cyclizing) (EC 4.6.1.1), no gene assigned.
- H2O + cAMP -> AMP in the cytosol. Adenosine 3',5'-phosphate 5'-nucleotidohydrolase (EC 3.1.4.17), no gene assigned.
- ATP + AMP <-> 2 ADP in the cytosol. ATP:AMP phosphotransferase (EC 2.7.4.3), no gene assigned.
- H2O + AMP <-> ribose-5-phosphate + Adenine in the cytosol. AMP phosphoribohydrolase (EC 3.2.2.4), no gene assigned.
- PRPP + Adenine -> PPi + AMP in the cytosol. AMP:pyrophosphate phosphoribosyltransferase (EC 2.4.2.7, 2.4.2.8), no gene assigned.
- H2O + H+ + Adenine -> NH3 + HYXN in the cytosol. Adenine aminohydrolase (EC 3.5.4.2), no gene assigned.
- PRPP + HYXN -> PPi + IMP in the cytosol. IMP:pyrophosphate phosphoribosyltransferase (EC 2.4.2.8), no gene assigned.
- H2O + IMP -> Phosphate + H+ + Inosine in the cytosol. Inosine 5'-monophosphate phosphohydrolase (EC 3.1.3.5, 3.1.3.5), no gene assigned.
- Phosphate + H+ + Inosine <-> HYXN + Ribose 1-phosphate in the cytosol. inosine:orthophosphate ribosyltransferase (EC 2.4.2.1, 2.4.2.15), no gene assigned.
- Phosphate + H+ + Deoxyinosine <-> HYXN + deoxyribose-1-phosphate in the cytosol. Deoxyinosine:orthophosphate ribosyltransferase (EC 2.4.2.1, 2.4.2.4), no gene assigned.
- Phosphate + H+ + Deoxyguanosine <-> Guanine + deoxyribose-1-phosphate in the cytosol. Deoxyguanosine:orthophosphate ribosyltransferase (EC 2.4.2.1, 2.4.2.4), no gene assigned.
- PRPP + Guanine -> PPi + GMP in the cytosol. GMP:pyrophosphate phosphoribosyltransferase (EC 2.4.2.7, 2.4.2.8, 2.4.2.22), no gene assigned.
- ATP + GMP <-> ADP + GDP in the cytosol. ATP:(d)GMP phosphotransferase (EC 2.7.4.8), no gene assigned.
- H2O + GMP -> Phosphate + H+ + Guanosine in the cytosol. Guanosine 5'-monophosphate phosphohydrolase (EC 3.1.3.5, 3.1.3.5), no gene assigned.
- Phosphate + H+ + Guanosine <-> Guanine + Ribose 1-phosphate in the cytosol. guanosine:orthophosphate ribosyltransferase (EC 2.4.2.1, 2.4.2.15), no gene assigned.
- Phosphate + H+ + Adenosine <-> Adenine + Ribose 1-phosphate in the cytosol. Adenosine:orthophosphate ribosyltransferase (EC 2.4.2.1), no gene assigned.
- Phosphate + H+ + Deoxyadenosine <-> Adenine + deoxyribose-1-phosphate in the cytosol. Deoxyadenosine:orthophosphate ribosyltransferase (EC 2.4.2.1, 2.4.2.4), no gene assigned.
- Phosphate + H+ + Xanthosine <-> XAN + Ribose 1-phosphate in the cytosol. Xanthosine:orthophosphate ribosyltransferase (EC 2.4.2.1), no gene assigned.
- PRPP + XAN -> PPi + XMP in the cytosol. XMP:pyrophosphate phosphoribosyltransferase (EC 2.4.2.22, 2.4.2.8), no gene assigned.
- H2O + NAD + IMP <-> NADH + H+ + XMP in the cytosol. IMP:NAD+ oxidoreductase (EC 1.1.1.205), no gene assigned.
- H2O + ATP + L-Glutamine + XMP -> PPi + AMP + L-Glutamate + H+ + GMP in the cytosol. Xanthosine-5'-phosphate:L-glutamine amido-ligase (AMP-forming) (EC 6.3.5.2), no gene assigned.
- H2O + XMP -> Phosphate + H+ + Xanthosine in the cytosol. Xanthosine 5'-phosphate phosphohydrolase (EC 3.1.3.5, 3.1.3.5), no gene assigned.
- H2O + IMP <-> FAICAR in the cytosol. IMP 1,2-hydrolase (decyclizing) (EC 3.5.4.10), no gene assigned.
- GTP + L-Aspartate + IMP <-> Phosphate + GDP + 2 H+ + Adenylosuccinate in the cytosol. IMP:L-aspartate ligase (GDP-forming) (EC 6.3.4.4), no gene assigned.
- Adenylosuccinate <-> AMP + Fumarate in the cytosol. N6-(1,2-Dicarboxyethyl)AMP AMP-lyase (EC 4.3.2.2), no gene assigned.
- SAICAR <-> Fumarate + AICAR in the cytosol. 1-(5'-Phosphoribosyl)-5-amino-4-(N-succinocarboxamide)-imidazole (EC 4.3.2.2), no gene assigned.
- 10-Formyltetrahydrofolate + AICAR -> Tetrahydrofolate + FAICAR in the cytosol. 10-Formyltetrahydrofolate:5'-phosphoribosyl-5-amino-4- (EC 2.1.2.3), no gene assigned.
- H2O + AMP -> Phosphate + H+ + Adenosine in the cytosol. Adenosine 5'-monophosphate phosphohydrolase (EC 3.1.3.5, 3.1.3.5), no gene assigned.
- H2O + H+ + Adenosine -> NH3 + Inosine in the cytosol. Adenosine aminohydrolase (EC 3.5.4.4), no gene assigned.
- ATP + GDP <-> ADP + GTP in the cytosol. ATP:nucleoside-diphosphate phosphatransferase (EC 2.7.4.6), no gene assigned.
- ATP + NDP <-> ADP + NTP in the cytosol. ATP:nucleoside-diphosphate phosphatransferase (EC 2.7.4.6), no gene assigned.
- H2O + GTP -> PPi + GMP in the cytosol. Guanosine 5'-triphosphate pyrophosphohydrolase (EC 3.6.1.8, 3.6.1.19), no gene assigned.
- ATP + GTP -> AMP + Guanosine 5'-triphosphate,3'-diphosphate in the cytosol. ATP:GTP 3'-pyrophosphotransferase (EC 2.7.6.5), no gene assigned.
- H2O + Guanosine 5'-triphosphate,3'-diphosphate -> Phosphate + H+ + Guanosine 3',5'-bis(diphosphate) in the cytosol. Guanosine 3'-diphosphate 5'-triphosphate 5'-phosphohydrolase (EC 3.6.1.11, 3.6.1.40), no gene assigned.
- H2O + Guanosine 3',5'-bis(diphosphate) -> PPi + GDP in the cytosol. Guanosine-3',5'-bis(diphosphate) 3'-pyrophosphohydrolase (EC 3.1.7.2), no gene assigned.
- GDP + Phosphoenolpyruvate -> Pyruvate + GTP in the cytosol. GTP:pyruvate O2-phosphotransferase (EC 2.7.1.40), no gene assigned.
- GTP -> PPi + cGMP in the cytosol. GTP pyrophosphate-lyase (cyclizing) (EC 4.6.1.1, 4.6.1.2), no gene assigned.
- ATP + IDP <-> ADP + ITP in the cytosol. ATP:nucleoside-diphosphate phosphatransferase (EC 2.7.4.6), no gene assigned.
- H2O + ITP -> PPi + IMP in the cytosol. Inosine 5'-triphosphate pyrophosphohydrolase (EC 3.6.1.8, 3.6.1.19), no gene assigned.
- H2O + ADPribose -> AMP + ribose-5-phosphate in the cytosol. ADPribose ribophosphohydrolase (EC 3.6.1.13), no gene assigned.
- H2O + L-Glutamine + PRPP -> PPi + L-Glutamate + 5-Phosphoribosylamine in the cytosol. 5-Phosphoribosylamine:pyrophosphate phosphoribosyltransferase (EC 2.4.2.14), no gene assigned.
- ATP + Glycine + 5-Phosphoribosylamine -> ADP + Phosphate + H+ + GAR in the cytosol. 5-Phospho-D-ribosylamine:glycine ligase (ADP-forming) (EC 6.3.4.13), no gene assigned.
- 10-Formyltetrahydrofolate + GAR -> H+ + Tetrahydrofolate + N-Formyl-GAR in the cytosol. 10-Formyltetrahydrofolate:5'-phosphoribosylglycinamide (EC 2.1.2.2), no gene assigned.
- H2O + ATP + L-Glutamine + N-Formyl-GAR -> ADP + Phosphate + L-Glutamate + H+ + 5'-Phosphoribosylformylglycinamidine in the cytosol. 5'-Phosphoribosylformylglycinamide:L-glutamine amido-ligase (EC 6.3.5.3), no gene assigned.
- ATP + 5'-Phosphoribosylformylglycinamidine <-> ADP + Phosphate + H+ + AIR in the cytosol. 2-(Formamido)-N1-(5-phosphoribosyl)acetamidine cyclo-ligase (EC 6.3.3.1), no gene assigned.
- H2O + H+ + Deoxyadenosine -> NH3 + Deoxyinosine in the cytosol. Deoxyadenosine aminohydrolase (EC 3.5.4.4), no gene assigned.
- H2O + XTP -> PPi + XMP in the cytosol. XTP pyrophosphohydrolase (EC 3.6.1.19), no gene assigned.
- ATP + dIDP <-> ADP + dITP in the cytosol. ATP:nucleoside-diphosphate phosphatransferase (EC 2.7.4.6), no gene assigned.
- H2O + dITP -> PPi + dIMP in the cytosol. 2'-Deoxyinosine-5'-triphosphate pyrophosphohydrolase (EC 3.6.1.19), no gene assigned.
- H2O + 2',3'-Cyclic AMP -> 3'-AMP in the cytosol. 2',3'-Cyclic AMP 3'-nucleotidohydrolase (EC 3.1.4.16), no gene assigned.
- H2O + 3'-AMP -> Phosphate + H+ + Adenosine in the cytosol. 3'-Adenosine monophosphate phosphohydrolase (EC 3.1.3.6), no gene assigned.
- PRPP + 5-Amino-4-imidazolecarboxyamide -> PPi + AICAR in the cytosol. 1-(5'-Phosphoribosyl)-5-amino-4-imidazolecarboxamide:pyrophosphate (EC 2.4.2.7), no gene assigned.
- ATP + L-Aspartate + 5'-Phosphoribosyl-4-carboxy-5-aminoimidazole -> ADP + Phosphate + 2 H+ + SAICAR in the cytosol. 1-(5-Phosphoribosyl)-5-amino-4-carboxyimidazole:L-aspartate ligase (EC 6.3.2.6), no gene assigned.
- H2O + 2',3'-Cyclic GMP -> Gp in the cytosol. 2',3'-Cyclic GMP 3'-nucleotidohydrolase (EC 3.1.4.16), no gene assigned.
- H2O + Gp -> Phosphate + H+ + Guanosine in the cytosol. Guanosine 3'-phosphate phosphohydrolase (EC 3.1.3.6), no gene assigned.
- 5'-Phosphoribosyl-4-carboxy-5-aminoimidazole -> H+ + 5-phosphoribosyl-5-carboxyaminoimidazole in the cytosol. 5-carboxyamino-1-(5-phospho-D-ribosyl)imidazole carboxymutase (EC 5.4.99.18), no gene assigned.
- GTP + trdrd -> H2O + dGTP + trdox in the cytosol. Ribonucleotide reductase: GTP (EC 1.17.4.2), no gene assigned.
- H2O + dGTP -> PPi + dGMP in the cytosol. 2'-Deoxyguanosine 5'-triphosphate pyrophosphohydrolase (EC 3.6.1.19), no gene assigned.
- H2O + dGMP -> Phosphate + H+ + Deoxyguanosine in the cytosol. 2'-Deoxyguanosine 5'-monophosphate phosphohydrolase (EC 3.1.3.5, 3.1.3.5), no gene assigned.
- H+ + Deoxyguanosine + Triphosphate -> H2O + dGTP in the cytosol. dGTP triphosphohydrolase (EC 3.1.5.1), no gene assigned.
- ATP + dGDP <-> ADP + dGTP in the cytosol. ATP:nucleoside-diphosphate phosphatransferase (EC 2.7.4.6), no gene assigned.
- ATP + dGMP <-> ADP + dGDP in the cytosol. ATP:(d)GMP phosphotransferase (EC 2.7.4.12, 2.7.4.8), no gene assigned.
- Phosphoenolpyruvate + dGDP -> Pyruvate + dGTP in the cytosol. dATP:pyruvate O2-phosphotransferase (EC 2.7.1.40), no gene assigned.